# Phytohormone action > signalling peptides > CRP (cysteine-rich-peptide) category > EPF/EPFL-peptide activity > EPF-peptide receptor (TMM)

Organism: Brachypodium distachyon
Source: MapMan bin assignment (PLAZA 5.0)

Genes assigned to this bin (2):
- LOC100823253 (protein TOO MANY MOUTHS)
- LOC100825767 (protein TOO MANY MOUTHS)

Identifier: 11.10.2.3.3
Parent bin: Phytohormone action > signalling peptides > CRP (cysteine-rich-peptide) category > EPF/EPFL-peptide activity
